Histidine biosynthesis in Carboxydothermus hydrogenoformans Z-2901

Genome GCF_000012865.1 (Clostridia); 10 of 11 orthologous groups present.

- PrsA, Phosphoribosylpyrophosphate synthetase (COG0462; EC 2.7.6.1): CHY_RS00870 (WP_011343141.1, 313 aa)
  D-ribose 5-phosphate + ATP = 5-phospho-alpha-D-ribose 1-diphosphate + AMP + H(+)
- HisG, ATP phosphoribosyltransferase (COG0040; EC 2.4.2.17): CHY_RS05010 (WP_011344006.1, 221 aa)
  1-(5-phospho-beta-D-ribosyl)-ATP + diphosphate = 5-phospho-alpha-D-ribose 1-diphosphate + ATP
- HisI2, Phosphoribosyl-ATP pyrophosphohydrolase (COG0140; EC 3.6.1.31): CHY_RS05045 (WP_011344013.1, 203 aa)
  1-(5-phospho-beta-D-ribosyl)-ATP + H2O = 1-(5-phospho-beta-D-ribosyl)-5'-AMP + diphosphate + H(+)
- HisI1, Phosphoribosyl-AMP cyclohydrolase (COG0139; EC 3.5.4.19): CHY_RS05045 (WP_011344013.1, 203 aa)
  1-(5-phospho-beta-D-ribosyl)-5'-AMP + H2O = 1-(5-phospho-beta-D-ribosyl)-5-[(5-phospho-beta-D-ribosylamino)methylideneamino]imidazole-4-carboxamide
- HisA, Phosphoribosylformimino-5-aminoimidazole carboxamide ribonucleotide (ProFAR) isomerase (COG0106; EC 5.3.1.16): CHY_RS05035 (WP_011344011.1, 243 aa)
  1-(5-phospho-beta-D-ribosyl)-5-[(5-phospho-beta-D-ribosylamino)methylideneamino]imidazole-4-carboxamide = 5-[(5-phospho-1-deoxy-D-ribulos-1-ylimino)methylamino]-1-(5-phospho-beta-D-ribosyl)imidazole-4-carboxamide
- HisF, Imidazole glycerol-phosphate, synthase subunit (COG0107; EC 4.3.2.10): CHY_RS05040 (WP_011344012.1, 259 aa)
  5-[(5-phospho-1-deoxy-D-ribulos-1-ylimino)methylamino]-1-(5-phospho-beta-D-ribosyl)imidazole-4-carboxamide + L-glutamine = D-erythro-1-(imidazol-4-yl)glycerol 3-phosphate + 5-amino-1-(5-phospho-beta-D-ribosyl)imidazole-4-carboxamide + L-glutamate + H(+)
- HisH, Imidazole glycerol-phosphate synthase, glutamine amidotransferase subunit (COG0118; EC 4.3.2.10): CHY_RS05030 (WP_011344010.1, 199 aa)
  5-[(5-phospho-1-deoxy-D-ribulos-1-ylimino)methylamino]-1-(5-phospho-beta-D-ribosyl)imidazole-4-carboxamide + L-glutamine = D-erythro-1-(imidazol-4-yl)glycerol 3-phosphate + 5-amino-1-(5-phospho-beta-D-ribosyl)imidazole-4-carboxamide + L-glutamate + H(+)
- HisB2, Imidazole glycerol-phosphate dehydratase (COG0131; EC 4.2.1.19): CHY_RS05025 (WP_011344009.1, 192 aa)
  D-erythro-1-(imidazol-4-yl)glycerol 3-phosphate = 3-(imidazol-4-yl)-2-oxopropyl phosphate + H2O
- HIS2, Histidinol phosphatase, PHP family (COG1387; EC 3.1.3.15): CHY_RS01210 (WP_011343219.1, 247 aa), CHY_RS05740 (WP_011344148.1, 282 aa), CHY_RS07320 (WP_011344472.1, 550 aa), CHY_RS09710 (WP_011344976.1, 265 aa)
  L-histidinol phosphate + H2O = L-histidinol + phosphate
- HisD, Histidinol dehydrogenase (COG0141; EC 1.1.1.23): CHY_RS05015 (WP_011344007.1, 425 aa)
  L-histidinol + 2 NAD(+) + H2O = L-histidine + 2 NADH + 3 H(+)
Not found in this genome: HisB1/GmhB (COG0241)
